Organism: Quercus lobata
Source: MapMan bin assignment (PLAZA 5.0)

Genes assigned to this bin (1):
- QL02p075842

MapMan bin: Protein biosynthesis > ribosome biogenesis > small ribosomal subunit (SSU) > SSU processome > pre-40S ribosomal subunit nuclear assembly > UtpB module > assembly factor (UTP18)
Identifier: 17.1.3.2.1.3.1
Parent bin: Protein biosynthesis > ribosome biogenesis > small ribosomal subunit (SSU) > SSU processome > pre-40S ribosomal subunit nuclear assembly > UtpB module
